External stimuli response > virus > tobamovirus multiplication > replication host factor (TOM2A)
Gossypium hirsutum, MapMan bin assignment (PLAZA 5.0)

Identifier: 26.11.2.2
Parent bin: External stimuli response > virus > tobamovirus multiplication

Genes assigned to this bin (5):
- Gohir.A08G159300
- Gohir.A09G198100
- Gohir.D08G179700
- Gohir.D09G192700
- Gohir.D12G213100
